A KEGG organism pathway
Organism: Acetobacter persici (Prokaryotes > Bacteria > Alphaproteobacteria > Acetobacter)
Genes are placed on KEGG's reference pathway by orthology. The organism may not use every step.

## Reaction sequence 1
(1) 3-Phospho-D-glycerate <=> 3-Phosphonooxypyruvate. 3-Phospho-D-glycerate + NAD+ <=> 3-Phosphonooxypyruvate + NADH + H+ (R01513, EC 1.1.1.95). Catalysed by D-3-phosphoglycerate dehydrogenase / 2-oxoglutarate reductase: A0U91_02175.
(2) 3-Phosphonooxypyruvate <=> O-Phospho-L-serine. O-Phospho-L-serine + 2-Oxoglutarate <=> 3-Phosphonooxypyruvate + L-Glutamate (R04173, EC 2.6.1.52). Catalysed by phosphoserine aminotransferase: A0U91_08565.
(3) O-Phospho-L-serine => L-Serine. O-Phospho-L-serine + H2O <=> L-Serine + Orthophosphate (R00582, EC 3.1.3.3). Catalysed by phosphoserine phosphatase: A0U91_12425.

## Reaction sequence 2
(1) Glycine + Lipoylprotein <=> [Protein]-S8-aminomethyldihydrolipoyllysine + CO2 (R03425, EC 1.4.4.2). Catalysed by glycine cleavage system P protein (glycine dehydrogenase): A0U91_09750.
(2) [Protein]-S8-aminomethyldihydrolipoyllysine + Tetrahydrofolate <=> Dihydrolipoylprotein + 5,10-Methylenetetrahydrofolate + Ammonia (R04125, EC 2.1.2.10). Catalysed by glycine cleavage system T protein (aminomethyltransferase): gcvT (A0U91_09740).
(3) Dihydrolipoylprotein => Lipoylprotein. Dihydrolipoylprotein + NAD+ <=> Lipoylprotein + NADH + H+ (R03815, EC 1.8.1.4). Catalysed by dihydrolipoyl dehydrogenase: A0U91_02050, A0U91_04255.
(4) From the substrate of step 2: Glycine + Tetrahydrofolate => Ammonia + 5,10-Methylenetetrahydrofolate. Glycine + Tetrahydrofolate + NAD+ <=> 5,10-Methylenetetrahydrofolate + Ammonia + CO2 + NADH + H+ (R01221, EC 1.4.1.27). Catalysed by glycine cleavage system P protein (glycine dehydrogenase): A0U91_09750; dihydrolipoyl dehydrogenase: A0U91_02050, A0U91_04255; glycine cleavage system T protein (aminomethyltransferase): gcvT; glycine cleavage system H protein: A0U91_09745.

## Reaction sequence 3 (genes listed for only part of it)
(1) L-Aspartate => 4-Phospho-L-aspartate. ATP + L-Aspartate <=> ADP + 4-Phospho-L-aspartate (R00480, EC 2.7.2.4). Catalysed by aspartate kinase: A0U91_02515.
(2) 4-Phospho-L-aspartate => L-Aspartate 4-semialdehyde. L-Aspartate 4-semialdehyde + Orthophosphate + NADP+ <=> 4-Phospho-L-aspartate + NADPH + H+ (R02291, EC 1.2.1.11). Catalysed by aspartate-semialdehyde dehydrogenase: A0U91_08590.
(3) L-Aspartate 4-semialdehyde <=> L-Homoserine. L-Homoserine + NAD+ <=> L-Aspartate 4-semialdehyde + NADH + H+ (R01773, EC 1.1.1.3). Catalysed by homoserine dehydrogenase: A0U91_11865. Alternatively: L-Homoserine + NADP+ <=> L-Aspartate 4-semialdehyde + NADPH + H+ (R01775, EC 1.1.1.3). Catalysed by homoserine dehydrogenase: A0U91_11865.
(4) L-Homoserine => O-Phospho-L-homoserine. Reaction R01771. No gene is listed for this step.
(5) O-Phospho-L-homoserine => L-Threonine. O-Phospho-L-homoserine + H2O <=> L-Threonine + Orthophosphate (R01466, EC 4.2.3.1). Catalysed by threonine synthase: A0U91_13555.

## Further reactions
* Glycine <=> L-Serine. 5,10-Methylenetetrahydrofolate + Glycine + H2O <=> Tetrahydrofolate + L-Serine (R00945, EC 2.1.2.1). Catalysed by glycine hydroxymethyltransferase: glyA (A0U91_12380).
* L-Serine => Pyruvate. L-Serine <=> Pyruvate + Ammonia (R00220, EC 4.3.1.19). Catalysed by threonine dehydratase: A0U91_03320.
* L-Threonine <=> Glycine. L-Threonine <=> Glycine + Acetaldehyde (R00751, EC 4.1.2.48). Catalysed by threonine aldolase: A0U91_06215.
* Glycine => 5-Aminolevulinate. Succinyl-CoA + Glycine <=> 5-Aminolevulinate + CoA + CO2 (R00830, EC 2.3.1.37). Catalysed by 5-aminolevulinate synthase: A0U91_08655.
* Glycine <=> L-Allothreonine. L-Allothreonine <=> Glycine + Acetaldehyde (R06171, EC 4.1.2.48). Catalysed by threonine aldolase: A0U91_06215.
* L-Allothreonine => L-2-Amino-3-oxobutanoic acid. L-Allothreonine + NADP+ <=> L-2-Amino-3-oxobutanoic acid + NADPH + H+ (R10851, EC 1.1.1.381). Catalysed by 3-hydroxy acid dehydrogenase / malonic semialdehyde reductase: A0U91_11415.
* L-Threonine => 2-Oxobutanoate. L-Threonine <=> 2-Oxobutanoate + Ammonia (R00996, EC 4.3.1.19). Catalysed by threonine dehydratase: A0U91_03320.
* L-Serine <=> D-Serine (R00589, EC 5.1.1.10). Catalysed by amino-acid racemase: A0U91_05215.
* L-Serine => Phosphatidylserine. CDP-diacylglycerol + L-Serine <=> CMP + Phosphatidylserine (R01800, EC 2.7.8.8). Catalysed by CDP-diacylglycerol---serine O-phosphatidyltransferase: A0U91_04165.
* L-Serine => L-Tryptophan. L-Serine + Indoleglycerol phosphate <=> L-Tryptophan + D-Glyceraldehyde 3-phosphate + H2O (R02722, EC 4.2.1.20). Catalysed by tryptophan synthase alpha chain: trpA (A0U91_06440); tryptophan synthase beta chain: A0U91_06445.
* D-Glycerate <=> Hydroxypyruvate. D-Glycerate + NAD+ <=> Hydroxypyruvate + NADH + H+ (R01388, EC 1.1.1.81). Catalysed by glyoxylate/hydroxypyruvate reductase: A0U91_11565.
* D-Glycerate <=> Hydroxypyruvate. D-Glycerate + NADP+ <=> Hydroxypyruvate + NADPH + H+ (R01392, EC 1.1.1.79, 1.1.1.81). Catalysed by glyoxylate/hydroxypyruvate reductase: A0U91_11565.
* 2-Phospho-D-glycerate <=> 3-Phospho-D-glycerate (R01518, EC 5.4.2.12). Catalysed by 2,3-bisphosphoglycerate-independent phosphoglycerate mutase: A0U91_03325.

## Compounds on the reference map, across all species
CO2; Ammonia; Pyruvate; Glycine; Glyoxylate; L-Aspartate; L-Serine; L-Tryptophan; L-Cysteine; Tetrahydrofolate; 2-Oxobutanoate; Choline; 5,10-Methylenetetrahydrofolate; Hydroxypyruvate; L-Threonine; 3-Phospho-D-glycerate; Sarcosine; D-Glycerate; L-Homoserine; Creatine; 5-Aminolevulinate; L-Aspartate 4-semialdehyde; Methylglyoxal; Betaine aldehyde; Guanidinoacetate; 2-Phospho-D-glycerate; Betaine; D-Serine; 1,3-Diaminopropane; O-Phospho-L-serine; N,N-Dimethylglycine; O-Phospho-L-homoserine; [Protein]-S8-aminomethyldihydrolipoyllysine; Aminoacetone; Lipoylprotein; L-Cystathionine; Phosphatidylserine; Dihydrolipoylprotein; 4-Phospho-L-aspartate; (R)-1-Aminopropan-2-ol; 3-Phosphonooxypyruvate; L-2,4-Diaminobutanoate; L-2-Amino-3-oxobutanoic acid; L-Allothreonine; Ectoine; N(gamma)-Acetyldiaminobutyrate; 5-Hydroxyectoine; N(alpha)-Acetyl-L-2,4-diaminobutyrate

The pathway described above: Glycine, serine and threonine metabolism - Acetobacter persici
KEGG pathway aper00260
Class: Metabolism > Amino acid metabolism

Serine is derived from 3-phospho-D-glycerate, an intermediate of glycolysis, and glycine is derived from serine. Threonine is an essential amino acid, which animals cannot synthesize. In bacteria and plants, threonine is derived from aspartate.

## Modules complete in this genome
* Serine biosynthesis, glycerate-3P => serine (M00020)
* Glycine cleavage system (M00621)

## Related pathways
* Glycolysis / Gluconeogenesis; Citrate cycle (TCA cycle); Purine metabolism; Alanine, aspartate and glutamate metabolism; Cysteine and methionine metabolism; Valine, leucine and isoleucine biosynthesis; Lysine biosynthesis; Arginine and proline metabolism; Cyanoamino acid metabolism; D-Amino acid metabolism; Glycerophospholipid metabolism; Sphingolipid metabolism; Pyruvate metabolism; Glyoxylate and dicarboxylate metabolism; Propanoate metabolism; Methane metabolism; Porphyrin metabolism; Sulfur metabolism
